xyloglucan biosynthesis

Organism: Olea europaea var. sylvestris
Source: Oeuropaea_sylvestrisCyc enzyme list, placed on PMN pathways by enzyme name (computationally predicted pathway/genome database)

Steps:
1. UDP-α-D-glucose + a 1,4-β-D-glucan => a 1,4-β-D-glucan + UDP (EC 2.4.1.168; RXN-12419)
   no enzyme is linked to this step in the database
2. a 1,4-β-D-glucan + UDP-α-D-xylose => a GXGG xylogulcan + UDP (EC 2.4.2.39; RXN-9461)
   enzyme: xyloglucan 6-xylosyltransferase, encoded by Oeu013333.1, Oeu022013.1, Oeu062372.2, Oeu027726.1, Oeu052456.1, Oeu019882.1, Oeu041985.1, Oeu035888.2, Oeu047276.1, Oeu021442.1, Oeu023256.2, Oeu064649.2, Oeu006382.1, Oeu063354.1, Oeu011982.1
3. a GXGG xylogulcan + 2 UDP-α-D-xylose => an XXXG xylogulcan + 2 UDP + 2 H+ (EC 2.4.2.39; RXN-12415)
   enzyme: xyloglucan 6-xylosyltransferase, encoded by Oeu013333.1, Oeu022013.1, Oeu062372.2, Oeu027726.1, Oeu052456.1, Oeu019882.1, Oeu041985.1, Oeu035888.2, Oeu047276.1, Oeu021442.1, Oeu023256.2, Oeu064649.2, Oeu006382.1, Oeu063354.1, Oeu011982.1
4. UDP-α-D-galactose + an XXXG xylogulcan => an XXLG xylogulcan + UDP (RXN-9462)
   enzyme: xyloglucan galactosyltransferase, encoded by Oeu039219.2, Oeu011603.1, Oeu011604.1, Oeu013271.1, Oeu033554.2, Oeu052084.1, Oeu030164.1, Oeu026806.1, Oeu053901.1, Oeu011658.1, Oeu046390.1, Oeu051393.1
5. UDP-α-D-galactose + an XXLG xylogulcan => an XLLG xylogulcan + UDP (RXN-12418)
   no enzyme is linked to this step in the database
6. GDP-β-L-fucose + an XLLG xylogulcan => an XLFG xylogulcan + GDP + H+ (EC 2.4.1; RXN-9463)
   no enzyme is linked to this step in the database

Genes (27): Oeu013333.1, Oeu022013.1, Oeu062372.2, Oeu027726.1, Oeu052456.1, Oeu019882.1, Oeu041985.1, Oeu035888.2, Oeu047276.1, Oeu021442.1, Oeu023256.2, Oeu064649.2, Oeu006382.1, Oeu063354.1, Oeu011982.1, Oeu039219.2, Oeu011603.1, Oeu011604.1, Oeu013271.1, Oeu033554.2, Oeu052084.1, Oeu030164.1, Oeu026806.1, Oeu053901.1, Oeu011658.1, Oeu046390.1, Oeu051393.1

Identifier: PWY-5936
Pathway class: Polysaccharide Biosynthesis
Evidence in the reference record: experimental
References: PMID 17011813, 12837954, 12032363

Summary (from the reference record of this pathway):
General Background Xyloglucan is the major component of the hemicellulose in cell walls of dicotyledon type I and non-graminaceous monocotyledons plants. It also exists in some seeds of trees growing in the tropical zone. Xyloglucan interacts with cellulose microfibrils via hydrogen bonds to form a structural network that is assumed to play a key role in cell wall integrity. Cross-linking between the xyloglucan chains is a major factor in the stability of the resulting three-dimensional matrix. Xyloglucan has a backbone of β-1,4-linked glucose residues, most of which are substituted in C-6 by α-D-xylosyl residues [PMID 8252539]. Some of the xylosyl residues are further substituted by (1,2)-β-D-galactosyl residues, and some of the galactosyl residues are capped by (1,2)-α-L-fucose [PMID 12837954, 17011813]. A common terminology uses G for basic non-substituted glucosyl units within a xylosylglycan, X for glucose residues substituted by α-D-xylose, L for glucose residues substituted by α-D-xylose and β-D-galactose, and F for glucose residues substituted by α-D-xylose, β-D-galactose and α-L-fucose. Fucosyl residues are typically absent from seed xyloglucans but present on the xyloglucans in the vegatative portions of the same plant. Most xylosylglucans consist of repeating heptasaccharide XXXG units. The average molecular weight of xyloglucan is more than 50 000. About This Pathway The biosynthesis of xyloglucan is still not well understood. It is well established that xyloglucan is assembled within Golgi stacks and transported in Golgi-derived vesicles to the cell wall. The glucan synthase that is involved in xyloglucan synthesis is likely encoded by AT3G28180 gene, characterized from Nasturtium and Arabidopsis [PMID 17488821]. Three xyloglucan 6-xylosyltransferase enzymes that catalyze the transfer of xylose from UDP-α-D-xylose onto β(1,4)-linked glucan chains have been reported from Arabidopsis thaliana [PMID 12032363, 16982611, 18557833]. Two of the enzymes (AT3G62720 and AT4G02500) were shown to preferentially add one xylose to unsubstituted glucans at the second position from the non-reducing end. When using cellohexaose (GGGGGG), the preferred substrate, the enzymes produced mostly GGXGGG, with GGXXGG also formed after long incubations with a high substrate ratio [PMID 16982611]. While the activity of the third enzyme, AT1G74380, has not been well characterized, it has been shown that a mutant lacking it shows a reduced xyloglucan content [PMID 18557833]. A xyloglucan galactosyltransferase (AT2G20370) that attaches an α-L-D-galactose residue specifically to the third xylose residue within the XXXG core structure has been reported from Arabidopsis [PMID 12837954]. Other galactosyltransferases may be necessary for galactosylation of other opsitions [PMID 15020758]. Finally, the Arabidopsis xyloglucan α-1,2-fucosyltransferase (AT2G03220) that attaches an α-L-fucose residue to the third xylose residue within the XXXG core structure has been identified and characterized [PMID 11854459].
